AGORA2 Trabulsiella guamensis ATCC 49490: Unassigned
Organism: Trabulsiella guamensis ATCC 49490
5 reactions and 5 genes.

1. Propanoate:CoA ligase (AMP-forming) irreversible
   ATP + proton + Propionate → Propinol adenylate + Diphosphate  (cytosol)
   Genes: g.244739.CDS.2333

2. Propinol Adenylate:Coa Ligase (AMP-Forming) Ec:6.2.1.17 Ec:6.2.1.1
   Propinol adenylate + Coenzyme A ⇌ AMP + proton + Propanoyl-CoA  (cytosol)
   Genes: g.244739.CDS.2333

3. ATP:(R)-Glycerate 3-Phosphotransferase Ec:2.7.1.31
   ATP + D-glycerate → 3-Phospho-D-glycerate + ADP + proton  (cytosol)
   Genes: (g.244739.CDS.1001 or g.244739.CDS.2929) or g.244739.CDS.2502

4. Isocitrate:NADP+ Oxidoreductase (Decarboxylating) Ec:1.1.1.42
   Isocitrate + Nicotinamide adenine dinucleotide phosphate ⇌ oxalatosuccinate(3-) + proton + Nicotinamide adenine dinucleotide phosphate - reduced  (cytosol)
   Genes: g.244739.CDS.635

5. Oxalosuccinate:NADP+ Oxidoreductase (Decarboxylating) Ec:1.1.1.42
   oxalatosuccinate(3-) + proton → 2-Oxoglutarate + Carbon dioxide  (cytosol)
   Genes: g.244739.CDS.635

Genes: g.244739.CDS.635, g.244739.CDS.2333, g.244739.CDS.1001, g.244739.CDS.2929, g.244739.CDS.2502